Target: Lce1d
Organism: Mus musculus (translated from human by orthology)
Evidence: text mining, prediction, high-throughput screens or automatic expansion of pathway diagrams; not curated as such by hand
Identifier: Q9D731

Text-mined or predicted regulation:
- Transcription factors without a cited paper, each regulates transcription of Lce1d: Ctcf, Stat1 [PAZAR, DoRothEA confidence D]; Ep300 [ENCODE-distal]